MapMan bin: Cell cycle organisation > organelle division > mitochondrion and peroxisome division
Species: Sequoiadendron giganteum
Database: MapMan bin assignment (PLAZA 5.0)
Identifier: 13.6.2
Parent bin: Cell cycle organisation > organelle division
Child terms with annotated genes: Cell cycle organisation > organelle division > mitochondrion and peroxisome division > dynamin-like protein (DRP3) (2); Cell cycle organisation > organelle division > mitochondrion and peroxisome division > DRP3-recruiting factor (FIS1) (2); Cell cycle organisation > organelle division > mitochondrion and peroxisome division > mitochondrial fission factor (NETWORK/ELM1) (2); Cell cycle organisation > organelle division > mitochondrion and peroxisome division > peroxisomal fission factor (PEX11) (4); Cell cycle organisation > organelle division > mitochondrion and peroxisome division > PEX11-repression factor (FHA3) (1)

Cell cycle organisation > organelle division > mitochondrion and peroxisome division > dynamin-like protein (DRP3) (2):
SEGI_00824, SEGI_02470

Cell cycle organisation > organelle division > mitochondrion and peroxisome division > DRP3-recruiting factor (FIS1) (2):
SEGI_17322, SEGI_03910

Cell cycle organisation > organelle division > mitochondrion and peroxisome division > mitochondrial fission factor (NETWORK/ELM1) (2):
SEGI_06630, SEGI_37149

Cell cycle organisation > organelle division > mitochondrion and peroxisome division > peroxisomal fission factor (PEX11) (4):
SEGI_19994, SEGI_21258, SEGI_32667, SEGI_33271

Cell cycle organisation > organelle division > mitochondrion and peroxisome division > PEX11-repression factor (FHA3) (1):
SEGI_17679
